L-isoleucine biosynthesis in Bordetella pertussis 18323

Class: Amino-acid biosynthesis. Proteins placed by automatic annotation (unreviewed entries).

Sub-pathway: 2-oxobutanoate from L-threonine
Step 1 of 1: threonine ammonia-lyase (EC 4.3.1.19). Genes: ilvA (BN118_0541, A0A0U1RN22)
  L-threonine = 2-oxobutanoate + NH4(+) [RHEA:22108]

Sub-pathway: L-isoleucine from 2-oxobutanoate
Step 1 of 4: acetolactate synthase (EC 2.2.1.6). Genes: BN118_0439 (A0A0T7CK42), ilvI (BN118_2533, A0A0T7CQS4), brnP (BN118_2532, A0A0T7CR12)
  2 pyruvate + H(+) = (2S)-2-acetolactate + CO2 [RHEA:25249]
Step 2 of 4: ketol-acid reductoisomerase (NADP(+)) (EC 1.1.1.86); ketol-acid reductoisomerase [NAD(P)(+)] (EC 1.1.1.383). Genes: ilvC (BN118_2531, A0A0T7CQM3)
  (2R)-2,3-dihydroxy-3-methylbutanoate + NADP(+) = (2S)-2-acetolactate + NADPH + H(+) [RHEA:22068]
  (2R,3R)-2,3-dihydroxy-3-methylpentanoate + NADP(+) = (S)-2-ethyl-2-hydroxy-3-oxobutanoate + NADPH + H(+) [RHEA:13493]
Step 3 of 4: dihydroxy-acid dehydratase (EC 4.2.1.9). Genes: ilvD (BN118_3163, A0A0T7CSC2)
  (2R)-2,3-dihydroxy-3-methylbutanoate = 3-methyl-2-oxobutanoate + H2O [RHEA:24809]
  (2R,3R)-2,3-dihydroxy-3-methylpentanoate = (S)-3-methyl-2-oxopentanoate + H2O [RHEA:27694]
Step 3 of 4: dihydroxy-acid dehydratase (EC 4.2.1.9). Genes: ilvD (BN118_0411, A0A0T7CK19)
  (2R,3R)-2,3-dihydroxy-3-methylpentanoate = (S)-3-methyl-2-oxopentanoate + H2O [RHEA:27694]
  (2R)-2,3-dihydroxy-3-methylbutanoate = 3-methyl-2-oxobutanoate + H2O [RHEA:24809]
Step 4 of 4: branched-chain-amino-acid transaminase (EC 2.6.1.42). Genes: BN118_2688 (A0A0T7CRH8)
  L-leucine + 2-oxoglutarate = 4-methyl-2-oxopentanoate + L-glutamate [RHEA:18321]
  L-isoleucine + 2-oxoglutarate = (S)-3-methyl-2-oxopentanoate + L-glutamate [RHEA:24801]
  L-valine + 2-oxoglutarate = 3-methyl-2-oxobutanoate + L-glutamate [RHEA:24813]
Step 4 of 4: branched-chain-amino-acid transaminase (EC 2.6.1.42). Genes: ilvE (BN118_3688, A0A0T7CUB0)
  L-leucine + 2-oxoglutarate = 4-methyl-2-oxopentanoate + L-glutamate [RHEA:18321]
  L-valine + 2-oxoglutarate = 3-methyl-2-oxobutanoate + L-glutamate [RHEA:24813]
  L-isoleucine + 2-oxoglutarate = (S)-3-methyl-2-oxopentanoate + L-glutamate [RHEA:24801]
